Path2Models BMID000000142606: genome-scale metabolic model of Candidatus Nitrosopumilus sp. AR2
Generated automatically from KEGG and MetaCyc with the SuBliMinaL Toolbox for the Path2Models project (PMID 24180668). The file also holds 672 placeholder transport steps without genes, one for each metabolite, which are not listed.

The model has 536 reactions, 1286 metabolites and 334 genes. Metabolites by compartment: intracellular 627, extracellular 626, biomass 33.
The model assigns no subsystems; reactions are grouped by the KEGG pathway of their KEGG reaction, so a group may be only a fragment of its pathway. Arrows are two-way because the pipeline did not curate directions.

Subsystems (reactions, genes):
- Purine metabolism: 52, 55
- Pyrimidine metabolism: 34, 32
- Porphyrin and chlorophyll metabolism: 34, 27
- Glycolysis / Gluconeogenesis: 24, 19
- Alanine, aspartate and glutamate metabolism: 24, 18
- Valine, leucine and isoleucine biosynthesis: 24, 14
- Arginine and proline metabolism: 23, 16
- Phenylalanine, tyrosine and tryptophan biosynthesis: 23, 15
- Carbon fixation pathways in prokaryotes: 22, 25
- Glycine, serine and threonine metabolism: 21, 22
- Citrate cycle (TCA cycle): 21, 15
- Aminoacyl-tRNA biosynthesis: 21, 23
- Cysteine and methionine metabolism: 20, 17
- Pyruvate metabolism: 19, 20
- Methane metabolism: 18, 16
- Amino sugar and nucleotide sugar metabolism: 17, 11
- Carbon fixation in photosynthetic organisms: 15, 12
- Glyoxylate and dicarboxylate metabolism: 14, 12
- One carbon pool by folate: 14, 10
- Reactions with no subsystem: 13, 18
- Pantothenate and CoA biosynthesis: 13, 12
- Pentose phosphate pathway: 12, 9
- Fructose and mannose metabolism: 11, 7
- Valine, leucine and isoleucine degradation: 11, 9
- Butanoate metabolism: 11, 12
- Riboflavin metabolism: 11, 8
- Nicotinate and nicotinamide metabolism: 11, 7
- Terpenoid backbone biosynthesis: 10, 7
- Sulfur metabolism: 10, 6
- Histidine metabolism: 10, 9
- Fatty acid biosynthesis: 9, 3
- Ubiquinone and other terpenoid-quinone biosynthesis: 9, 8
- Lysine biosynthesis: 9, 9
- Propanoate metabolism: 8, 9
- Nitrogen metabolism: 8, 9
- Chlorocyclohexane and chlorobenzene degradation: 7, 4
- Selenocompound metabolism: 7, 6
- Streptomycin biosynthesis: 7, 9
- Thiamine metabolism: 7, 7
- Biotin metabolism: 7, 6
- Folate biosynthesis: 7, 3
- Tyrosine metabolism: 6, 6
- Phenylalanine metabolism: 6, 6
- Glutathione metabolism: 6, 3
- Inositol phosphate metabolism: 5, 3
- Cyanoamino acid metabolism: 5, 4
- C5-Branched dibasic acid metabolism: 5, 9
- Dioxin degradation: 5, 4
- Starch and sucrose metabolism: 4, 4
- Galactose metabolism: 4, 3
- Fatty acid degradation: 4, 4
- Benzoate degradation: 4, 6
- Polyketide sugar unit biosynthesis: 4, 6
- Chloroalkane and chloroalkene degradation: 4, 5
- Aminobenzoate degradation: 4, 5
- D-Glutamine and D-glutamate metabolism: 4, 4
- Glucosinolate biosynthesis: 3, 2
- Toluene degradation: 3, 4
- N-Glycan biosynthesis: 3, 4
- Biosynthesis of unsaturated fatty acids: 2, 2
- Synthesis and degradation of ketone bodies: 2, 2
- Lysine degradation: 2, 2
- Tryptophan metabolism: 2, 2
- Novobiocin biosynthesis: 2, 4
- Isoquinoline alkaloid biosynthesis: 2, 3
- Tropane, piperidine and pyridine alkaloid biosynthesis: 2, 3
- Fluorobenzoate degradation: 2, 1
- Xylene degradation: 2, 4
- Naphthalene degradation: 2, 2
- Butirosin and neomycin biosynthesis: 2, 1
- Vitamin B6 metabolism: 2, 4
- Retinol metabolism: 2, 2
- Fatty acid elongation: 1, 1
- Atrazine degradation: 1, 3
- beta-Alanine metabolism: 1, 1
- Benzoxazinoid biosynthesis: 1, 1
- Biosynthesis of vancomycin group antibiotics: 1, 1
- Tetracycline biosynthesis: 1, 1
- Aflatoxin biosynthesis: 1, 1
- Biosynthesis of type II polyketide products: 1, 1
- Glycerophospholipid metabolism: 1, 1
- Arachidonic acid metabolism: 1, 1
- Various types of N-glycan biosynthesis: 1, 1
- Ethylbenzene degradation: 1, 3
- Taurine and hypotaurine metabolism: 1, 2
- Biosynthesis of ansamycins: 1, 2

Biomass reaction BIOMASS_REACTION: glycine + L-tyrosine zwitterion + L-aspartate(1-) + L-lysinium(1+) + L-threonine zwitterion + L-isoleucine zwitterion + L-leucine zwitterion + L-valine zwitterion + L-argininium(1+) + L-asparagine zwitterion + glutamate(1-) + L-glutamine zwitterion + L-proline + L-histidine zwitterion + L-alanine zwitterion + L-serine + L-cysteine zwitterion + L-methionine zwitterion + L-phenylalanine + L-tryptophan zwitterion + AMP + GMP(3-) + CMP + UMP(2-) + dAMP + dGMP(2-) + dCMP(2-) + dTMP + glycogen + ATP => ADP + phosphate + biomass